Histidine metabolism - Petrimonas sp. IBARAKI
KEGG pathway pet00340
Organism: Petrimonas sp. IBARAKI (Prokaryotes > Bacteria > Bacteroidota > Petrimonas)
Derived from the reference map by orthology, which does not show that the pathway is active here.
Only part of this genome's gene assignments is listed here.
Class: Metabolism > Amino acid metabolism

Histidine biosynthesis, PRPP => histidine (module M00026, complete in this genome):
(1) 5-Phospho-alpha-D-ribose 1-diphosphate <=> 1-(5-Phospho-D-ribosyl)-ATP. 1-(5-Phospho-D-ribosyl)-ATP + Diphosphate <=> ATP + 5-Phospho-alpha-D-ribose 1-diphosphate (R01071, EC 2.4.2.17). Catalysed by ATP phosphoribosyltransferase: PEIBARAKI_5564.
(2) 1-(5-Phospho-D-ribosyl)-ATP => Phosphoribosyl-AMP. 1-(5-Phospho-D-ribosyl)-ATP + H2O <=> Phosphoribosyl-AMP + Diphosphate (R04035, EC 3.6.1.31). Catalysed by phosphoribosyl-AMP cyclohydrolase / phosphoribosyl-ATP pyrophosphohydrolase: PEIBARAKI_5557.
(3) Phosphoribosyl-AMP => 5-(5-Phospho-D-ribosylaminoformimino)-1-(5-phosphoribosyl)-imidazole-4-carboxamide. Phosphoribosyl-AMP + H2O <=> 5-(5-Phospho-D-ribosylaminoformimino)-1-(5-phosphoribosyl)-imidazole-4-carboxamide (R04037, EC 3.5.4.19). Catalysed by phosphoribosyl-AMP cyclohydrolase / phosphoribosyl-ATP pyrophosphohydrolase: PEIBARAKI_5557.
(4) 5-(5-Phospho-D-ribosylaminoformimino)-1-(5-phosphoribosyl)-imidazole-4-carboxamide <=> N-(5'-Phospho-D-1'-ribulosylformimino)-5-amino-1-(5''-phospho-D-ribosyl)-4-imidazolecarboxamide (R04640, EC 5.3.1.16). Catalysed by phosphoribosylformimino-5-aminoimidazole carboxamide ribotide isomerase: PEIBARAKI_5559.
(5) N-(5'-Phospho-D-1'-ribulosylformimino)-5-amino-1-(5''-phospho-D-ribosyl)-4-imidazolecarboxamide => D-erythro-1-(Imidazol-4-yl)glycerol 3-phosphate. N-(5'-Phospho-D-1'-ribulosylformimino)-5-amino-1-(5''-phospho-D-ribosyl)-4-imidazolecarboxamide + L-Glutamine <=> D-erythro-1-(Imidazol-4-yl)glycerol 3-phosphate + 1-(5'-Phosphoribosyl)-5-amino-4-imidazolecarboxamide + L-Glutamate (R04558, EC 4.3.2.10). Catalysed by imidazole glycerol-phosphate synthase subunit HisF: PEIBARAKI_5558; imidazole glycerol-phosphate synthase subunit HisH: PEIBARAKI_5560.
(6) D-erythro-1-(Imidazol-4-yl)glycerol 3-phosphate => 3-(Imidazol-4-yl)-2-oxopropyl phosphate. D-erythro-1-(Imidazol-4-yl)glycerol 3-phosphate <=> 3-(Imidazol-4-yl)-2-oxopropyl phosphate + H2O (R03457, EC 4.2.1.19). Catalysed by imidazoleglycerol-phosphate dehydratase / histidinol-phosphatase: PEIBARAKI_5561.
(7) 3-(Imidazol-4-yl)-2-oxopropyl phosphate <=> L-Histidinol phosphate. L-Histidinol phosphate + 2-Oxoglutarate <=> 3-(Imidazol-4-yl)-2-oxopropyl phosphate + L-Glutamate (R03243, EC 2.6.1.9). Catalysed by histidinol-phosphate aminotransferase: PEIBARAKI_5562.
(8) L-Histidinol phosphate => L-Histidinol. L-Histidinol phosphate + H2O <=> L-Histidinol + Orthophosphate (R03013, EC 3.1.3.15). Catalysed by imidazoleglycerol-phosphate dehydratase / histidinol-phosphatase: PEIBARAKI_5561.
(9) L-Histidinol => L-Histidinal. L-Histidinol + NAD+ <=> L-Histidinal + NADH + H+ (R03012, EC 1.1.1.23). Catalysed by histidinol dehydrogenase: PEIBARAKI_5563.
(10) L-Histidinal => L-Histidine. L-Histidinal + H2O + NAD+ <=> L-Histidine + NADH + H+ (R01163, EC 1.1.1.23). Catalysed by histidinol dehydrogenase: PEIBARAKI_5563.

Histidine degradation, histidine => N-formiminoglutamate => glutamate (module M00045, complete in this genome):
(1) L-Histidine => Urocanate. L-Histidine <=> Urocanate + Ammonia (R01168, EC 4.3.1.3). Catalysed by histidine ammonia-lyase: PEIBARAKI_5438.
(2) Urocanate => 4-Imidazolone-5-propanoate. 4-Imidazolone-5-propanoate <=> Urocanate + H2O (R02914, EC 4.2.1.49). Catalysed by urocanate hydratase: PEIBARAKI_5433.
(3) 4-Imidazolone-5-propanoate => N-Formimino-L-glutamate. 4-Imidazolone-5-propanoate + H2O <=> N-Formimino-L-glutamate (R02288, EC 3.5.2.7). Catalysed by imidazolonepropionase: PEIBARAKI_5436.
(4) N-Formimino-L-glutamate => N-Formyl-L-glutamate. Reaction R02286.
(5) N-Formyl-L-glutamate => L-Glutamate. Reaction R00525.
- Alternative to steps 4-5: N-Formimino-L-glutamate <=> L-Glutamate. 5-Formiminotetrahydrofolate + L-Glutamate <=> Tetrahydrofolate + N-Formimino-L-glutamate (R02287, EC 2.1.2.5). Catalysed by glutamate formiminotransferase / 5-formyltetrahydrofolate cyclo-ligase: PEIBARAKI_5434.

Modules complete in this genome:
- Histidine biosynthesis, PRPP => histidine (M00026)
- Histidine degradation, histidine => N-formiminoglutamate => glutamate (M00045)
